Neuroactive ligand signaling - Tetrahymena thermophila
KEGG pathway tet04082
Organism: Tetrahymena thermophila (Eukaryotes > Protists > Alveolates > Ciliates)
Derived from the reference map by orthology, which does not show that the pathway is active here.
Class: Environmental Information Processing > Signaling molecules and interaction

Genes
  TTHERM_00215950: Serine/Threonine kinase domain protein [K04345; EC 2.7.11.11]
  TTHERM_00290770: Serine/Threonine kinase domain protein [K04345; EC 2.7.11.11]
  TTHERM_00369640: Serine/Threonine kinase domain protein [K04345; EC 2.7.11.11]
  TTHERM_00433420: CAMP-dependent kinase catalytic subunit [K04345; EC 2.7.11.11]
  TTHERM_00445970: Serine/Threonine kinase domain protein [K04345; EC 2.7.11.11]
  TTHERM_00474370: Serine/Threonine kinase domain protein [K04345; EC 2.7.11.11]
  TTHERM_00658860: CAMP-dependent kinase catalytic subunit [K04345; EC 2.7.11.11]
  TTHERM_00825310: Serine/Threonine kinase domain protein [K04345; EC 2.7.11.11]
  TTHERM_00992710: Serine/Threonine kinase domain protein [K04345; EC 2.7.11.11]
  TTHERM_00053790: WD domain, G-beta repeat protein [K04536]
